Fatty Acid Degradation in Micromonospora inyonensis DSM 46123
Subsystem of EMBL GEMs Micromonospora inyonensis DSM 46123, a genome-scale metabolic model of Micromonospora inyonensis DSM 46123. It holds 3 reactions and 6 genes.
The model file names no subsystems; reactions are grouped by the subsystem or pathway that their identifiers have in BiGG, VMH, KEGG or MetaCyc, so a group may be only a fragment of its pathway.

1. Acyl-CoA dehydrogenase (butanoyl-CoA), EC 1.3.99.2
   Crotonoyl-CoA + H+ + NADH -> Butanoyl-CoA + NAD+  (cytosol)
   Genes: WP_091454176.1 or WP_091457411.1 or WP_091459538.1 or WP_091461808.1

2. Acyl-CoA dehydrogenase (hexanoyl-CoA), EC 1.3.1.44
   H+ + Trans-Hex-2-enoyl-CoA + NADH -> Hexanoyl-CoA (n-C6:0CoA) + NAD+  (cytosol)
   Genes: WP_091457411.1 or WP_091461808.1

3. Fatty acid  CoA ligase  tetradecanoate
   ATP + CoA + Tetradecanoate (n-C14:0) -> AMP + Diphosphate + Tetradecanoyl-CoA (n-C14:0CoA)  (cytosol)
   Genes: WP_091452285.1 or WP_091463433.1